# Biosynthesis of enediyne antibiotics - Mycobacterium novum
KEGG pathway mnm01059
Organism: Mycobacterium novum (Prokaryotes > Bacteria > Actinomycetota > Mycobacterium)
Projected from a reference pathway through KEGG orthologs, so not all of it need apply to this organism.
Class: Metabolism > Metabolism of terpenoids and polyketides

Enediyne natural products are potent antitumor antibiotics produced by a variety of Actinomycetes. Enediyne has a unique structure consisting of three building blocks: aromatic, sugar and enediyne core. The enediyne core contains two acetylenic groups conjugated to a double bond in a 9- or 10-membered ring, and it is synthesized by an iterative type I polyketide synthase and other tailoring proteins. The 10-membered enediyne such as calicheamicin also contains an allylic trisulfide group, which acts as a trigger for diradical formation. This diagram shows the biosynthesis of C-1027, maduropeptin, neocarzinostatin, kedarcidin and calicheamicin. Some aromatic moieties are synthesized via iterative type I polyketide synthases, and others are derived from chorismate and aromatic amino acids such as tyrosine and azatyrosine. Finally, the aromatic and sugar building blocks are attached to the enediyne core by acyltransferases, condensation enzymes and glucosyltransferases.

## Reactions
* Malonyl-CoA => 6-Methylsalicylate. Acetyl-CoA + 3 Malonyl-CoA + NADPH + H+ <=> 6-Methylsalicylate + 4 CoA + 3 CO2 + NADP+ + H2O (R07253, EC 2.3.1.165). Catalysed by 6-methylsalicylic acid synthase: ppsA_1 (MNVM_03640).

## Other genes on the map
* MNVM_19730: epoxide hydrolase [K21159]

## Compounds on the reference map, across all species
L-Tyrosine; Malonyl-CoA; Chorismate; D-Mannose 1-phosphate; 6-Methylsalicylate; C-1027 Chromophore; Aromatized C-1027 chromophore; dTDP-4-dimethylamino-4,6-dideoxy-5-C-methyl-D-allose; 3,4-Dihydro-7-methoxy-2-methylene-3-oxo-2H-1,4-benzoxazine-5-carbonyl-CoA; (S)-3-Chloro-4,5-dihydroxy-beta-phenylalanyl-[pcp]; 3,4-Dihydro-7-methoxy-2-methylene-3-oxo-2H-1,4-benzoxazine-5-carboxylic acid; Calicheamicin gamma(1)I; Neocarzinostatin chromophore; 2-Amino-2-deoxyisochorismate; 3-(1-Carboxyvinyloxy)anthranilate; (S)-3-Chloro-beta-tyrosyl-[pcp]; 2-Hydroxy-7-methoxy-5-methyl-1-naphthoate; 2-Hydroxy-7-methoxy-5-methyl-1-naphthoyl-CoA; 2-Hydroxy-5-methyl-1-naphthoate; 2,7-Dihydroxy-5-methyl-1-naphthoate; Maduropeptin chromophore; Kedarcidin chromophore; 3,4-Dihydro-2-methylene-3-oxo-2H-1,4-benzoxazine-5-carboxylate; 3,4-Dihydro-7-hydroxy-2-methylene-3-oxo-2H-1,4-benzoxazine-5-carboxylate; (S)-beta-Tyrosine; (S)-beta-Tyrosyl-[pcp]; 3-(4-Hydroxyphenyl)-3-oxopropanoyl-[pcp]; 6-Methylsalicylyl-CoA; 3,6-Dimethylsalicylyl-CoA; NDP-D-mannose; NDP-4-oxo-6-deoxy-D-mannose; NDP-2,6-dideoxy-D-glycero-hex-2-enos-4-ulose; NDP-2-amino-4-oxo-2,6-dideoxy-D-galactose; NDP-2-amino-2,6-dideoxy-D-galactose; NDP-2-methylamino-2,6-dideoxy-D-galactose; 3,6,8-Trihydroxy-2-naphthoate; 3,6,7,8-Tetrahydroxy-2-naphthoate; 3-Hydroxy-6,7,8-trimethoxy-2-naphthoate; 3-Hydroxy-7,8-dimethoxy-6-isopropoxy-2-naphthoate; 3-Hydroxy-7,8-dimethoxy-6-isopropoxy-2-naphthoyl-CoA; Azatyrosine; (R)-2-Aza-beta-tyrosine; (R)-2-Aza-beta-tyrosyl-[pcp]; (R)-2-Aza-3-chloro-beta-tyrosyl-[pcp]; Calicheamicinone; Calicheamicin T0; 4-Deoxy-4-thio-alpha-D-digitoxosyl-calicheamicin T0; Calicheamicin PsAg; Calicheamicin alpha1(I); Calicheamicin alpha3(I); Orsellinate-[acp]; 2-Methoxyorsellinate-[acp]; 5-Iodo-2-methoxyorsellinate-[acp]; 3-Hydroxy-5-iodo-2-methoxyorsellinate-[acp]; 5-Iodo-2,3-dimethoxyorsellinate-[acp]; dTDP-4-hydroxyamino-4,6-dideoxy-alpha-D-glucose; dTDP-4-deoxy-4-thio-alpha-D-digitoxose; dTDP-3-O-methyl-beta-L-rhamnose; dTDP-4-ethylamino-3-O-methyl-2,4-dideoxy-L-threo-pentopyranose; 3-Hydroxyhexadeca-4,6,8,10,12,14-hexaenoyl-[acp]; 1,3,5,7,9,11,13-Pentadecaheptaene; 3-(2-Chloro-3-hydroxy-4-methoxyphenyl)-3-hydroxypropanoyl-[pcp]; dTDP-madurosamine

## Related pathways
* Phenylalanine, tyrosine and tryptophan biosynthesis; Polyketide sugar unit biosynthesis; Pyruvate metabolism
